Threonine and Lysine Metabolism in Millisia brevis NBRC 105863
Subsystem of EMBL GEMs Millisia brevis NBRC 105863, a genome-scale metabolic model of Millisia brevis NBRC 105863. It holds 13 reactions and 20 genes.
The model file names no subsystems; reactions are grouped by the subsystem or pathway that their identifiers have in BiGG, VMH, KEGG or MetaCyc, so a group may be only a fragment of its pathway.

- L-Aspartate + ATP <=> 4-Phospho-L-aspartate + ADP in the cytosol. Aspartate kinase (EC 2.7.2.4), encoded by WP_066907708.1.
- L-Aspartate 4-semialdehyde + NADP+ + Phosphate <=> 4-Phospho-L-aspartate + H+ + NADPH in the cytosol. Aspartate-semialdehyde dehydrogenase (EC 1.2.1.11), encoded by WP_066907711.1.
- L-Allo-threonine + NADP+ <=> L-2-Amino-3-oxobutanoate + H+ + NADPH in the cytosol. L-allo-threonine dehydrogenase (EC 1.1.1.381), encoded by WP_066903925.1 or WP_066905555.1.
- L-Homoserine + NADP+ <=> L-Aspartate 4-semialdehyde + H+ + NADPH in the cytosol. Homoserine dehydrogenase (NADPH) (EC 1.1.1.3), encoded by WP_066904896.1.
- L-Aspartate 4-semialdehyde + Pyruvate => 2,3-Dihydrodipicolinate + H+ + 2 H2O in the cytosol. Dihydrodipicolinate synthase, encoded by WP_066904066.1 or WP_066909700.1 or WP_066910307.1.
- 2,3-Dihydrodipicolinate + H+ + NADPH => NADP+ + 2,3,4,5-Tetrahydrodipicolinate in the cytosol. Dihydrodipicolinate reductase (NADPH) (EC 1.3.1.26), encoded by WP_084350915.1.
- H2O + Succinyl-CoA + 2,3,4,5-Tetrahydrodipicolinate => CoA + N-Succinyl-2-L-amino-6-oxoheptanedioate in the cytosol. Tetrahydrodipicolinate succinylase (EC 2.3.1.117), encoded by WP_066905265.1.
- 2-Oxoglutarate + N-Succinyl-LL-2,6-diaminoheptanedioate <=> L-Glutamate + N-Succinyl-2-L-amino-6-oxoheptanedioate in the cytosol. Succinyldiaminopimelate transaminase (EC 2.6.1.17), encoded by WP_066905619.1 or WP_066908733.1.
- ATP + L-Homoserine => ADP + H+ + O-Phospho-L-homoserine in the cytosol. Homoserine kinase (EC 2.7.1.39), encoded by WP_066905078.1.
- H2O + O-Phospho-L-homoserine => Phosphate + L-Threonine in the cytosol. Threonine synthase (EC 4.2.3.1), encoded by WP_066904894.1.
- H2O + N-Succinyl-LL-2,6-diaminoheptanedioate => LL-2,6-Diaminoheptanedioate + Succinate in the cytosol. Succinyl-diaminopimelate desuccinylase (EC 3.5.1.18), encoded by WP_066902941.1 or WP_066905268.1 or WP_066905881.1.
- LL-2,6-Diaminoheptanedioate <=> Meso-2,6-Diaminoheptanedioate in the cytosol. Diaminopimelate epimerase (EC 5.1.1.7), encoded by WP_066904018.1.
- Meso-2,6-Diaminoheptanedioate + H+ => CO2 + L-Lysine in the cytosol. Diaminopimelate decarboxylase (EC 4.1.1.20), encoded by WP_066904897.1 or WP_084351332.1.

Genes: WP_066907711.1, WP_066907708.1, WP_066903925.1, WP_066905555.1, WP_066904897.1, WP_084351332.1, WP_066904018.1, WP_084350915.1, WP_066904066.1, WP_066909700.1, WP_066910307.1, WP_066904896.1, WP_066905078.1, WP_066902941.1, WP_066905268.1, WP_066905881.1, WP_066905619.1, WP_066908733.1, WP_066905265.1, WP_066904894.1